D-ribose degradation in Gossypium anomalum

Class: Carbohydrate metabolism. Proteins placed by automatic annotation (unreviewed entries).

Sub-pathway: D-ribose 5-phosphate from beta-D-ribopyranose
Step 2 of 2: ribokinase (EC 2.7.1.15). Genes: CXB51_020594 (A0A8J5YXZ4)
  D-ribose + ATP = D-ribose 5-phosphate + ADP + H(+) [RHEA:13697]
